Organism: Actinotalea ferrariae CF5-4. Proteins placed by automatic annotation (unreviewed entries).

Member: phosphatidylglycerol--prolipoprotein diacylglyceryl transferase (EC 2.5.1.145). Genes: lgt (N866_05345, A0A021VRU3), lgt (N866_16575, A0A021VVE2)
  L-cysteinyl-[prolipoprotein] + a 1,2-diacyl-sn-glycero-3-phospho-(1'-sn-glycerol) = an S-1,2-diacyl-sn-glyceryl-L-cysteinyl-[prolipoprotein] + sn-glycerol 1-phosphate + H(+) [RHEA:56712]

Pathway: lipoprotein biosynthesis (diacylglyceryl transfer) (protein modification) in Actinotalea ferrariae CF5-4.
